Organism: Rhizobium pisi. Proteins placed by automatic annotation (unreviewed entries).

Sub-pathway: CO(2) and NH(3) from urea (urease route)
Step 1 of 1: urease (EC 3.5.1.5). Genes: ureA (FHS26_002105, A0A3R9AY46), ureB (FHS26_002103, A0A427N1H3), ureC (FHS26_002100, A0A7W5BK04)
  urea + 2 H2O + H(+) = hydrogencarbonate + 2 NH4(+) [RHEA:20557]

Pathway: urea degradation (nitrogen metabolism) in Rhizobium pisi.
